Target: Pmvk
Organism: Mus musculus (translated from human by orthology)
Evidence: text mining, prediction, high-throughput screens or automatic expansion of pathway diagrams; not curated as such by hand
Identifier: Q9D1G2
Protein name: Phosphomevalonate kinase

Text-mined or predicted regulation:
1. Transcription factors without a cited paper, each regulates transcription of Pmvk: Ctcf, E2f4, Egr1, Esr1, Ets1, Foxa1, Hnf4a, Mitf, Spi1, Stat1, Tfap2c [PAZAR, DoRothEA confidence D]; E2f6, Ebf1, Ep300 [ENCODE-proximal]; Myc [RegNetwork, TRED, DoRothEA confidence D]